# Gorai.008G115200 targets (part 4 of 7)

Organism: Gossypium raimondii
Source: PlantRegMap
Method: promoter scan with the factor's binding motif, no further support

Genes with the motif in their promoter, continued:
Gorai.006G171400 Gorai.001G205100 Gorai.012G158000 Gorai.004G166700 Gorai.004G204300 Gorai.008G131900 Gorai.002G259200 Gorai.002G185700 Gorai.008G226500 Gorai.011G016200 Gorai.011G238400 Gorai.009G147400 Gorai.004G099800 Gorai.007G245900 Gorai.001G274200 Gorai.007G139600 Gorai.002G193400 Gorai.011G020600 Gorai.011G138800 Gorai.012G111300 Gorai.009G030800 Gorai.004G009700 Gorai.003G184900 Gorai.005G014900 Gorai.011G151400
Gorai.013G194200 Gorai.007G210000 Gorai.009G132200 Gorai.010G042800 Gorai.003G093400 Gorai.009G018700 Gorai.010G203200 Gorai.001G196900 Gorai.013G219500 Gorai.007G297100 Gorai.006G186300 Gorai.002G170500 Gorai.008G013300 Gorai.008G099900 Gorai.002G121800 Gorai.007G188000 Gorai.003G010700 Gorai.009G433500 Gorai.006G065300 Gorai.009G380600 Gorai.003G026600 Gorai.009G104100 Gorai.009G292600 Gorai.N008200 Gorai.009G331500
Gorai.004G080200 Gorai.001G037500 Gorai.004G189600 Gorai.002G145100 Gorai.001G059900 Gorai.001G044500 Gorai.006G237100 Gorai.009G201600 Gorai.013G220300 Gorai.002G235800 Gorai.005G231200 Gorai.006G027800 Gorai.001G054600 Gorai.012G033000 Gorai.004G274900 Gorai.011G132600 Gorai.007G257000 Gorai.013G222300 Gorai.012G053900 Gorai.006G091400 Gorai.004G251200 Gorai.007G344400 Gorai.010G035900 Gorai.011G159400 Gorai.007G064600
Gorai.006G032300 Gorai.010G155900 Gorai.012G152600 Gorai.004G039800 Gorai.009G126200 Gorai.009G311600 Gorai.007G049000 Gorai.001G211900 Gorai.001G264400 Gorai.010G032900 Gorai.009G143800 Gorai.003G022700 Gorai.008G179900 Gorai.004G199400 Gorai.006G174000 Gorai.010G047700 Gorai.004G121100 Gorai.011G270700 Gorai.003G133700 Gorai.009G142100 Gorai.001G176300 Gorai.013G226900 Gorai.010G027700 Gorai.002G072800 Gorai.006G114500
Gorai.002G191000 Gorai.003G116300 Gorai.013G115700 Gorai.009G024900 Gorai.006G228100 Gorai.002G093700 Gorai.013G075700 Gorai.005G055700 Gorai.010G178300 Gorai.001G165400 Gorai.006G133100 Gorai.002G061500 Gorai.009G426800 Gorai.013G021000 Gorai.013G132200 Gorai.005G151700 Gorai.007G216300 Gorai.007G211100 Gorai.010G084100 Gorai.N015500 Gorai.008G064500 Gorai.009G285500 Gorai.009G300800 Gorai.013G022200 Gorai.005G059300
Gorai.013G049500 Gorai.002G228600 Gorai.011G048200 Gorai.009G122800 Gorai.004G243000 Gorai.009G035200 Gorai.008G129800 Gorai.002G067300 Gorai.013G185200 Gorai.010G130300 Gorai.008G005100 Gorai.008G224500 Gorai.007G104900 Gorai.007G360800 Gorai.012G067700 Gorai.010G163600 Gorai.009G379000 Gorai.008G104300 Gorai.004G202200 Gorai.007G309700 Gorai.002G112600 Gorai.008G268400 Gorai.003G028000 Gorai.012G140900 Gorai.011G127000
Gorai.003G139300 Gorai.007G289900 Gorai.011G277700 Gorai.002G232800 Gorai.010G224000 Gorai.009G408500 Gorai.008G123600 Gorai.009G075300 Gorai.011G252400 Gorai.010G229200 Gorai.007G235000 Gorai.007G379100 Gorai.007G258200 Gorai.009G324600 Gorai.001G214800 Gorai.011G164900 Gorai.009G445900 Gorai.006G165600 Gorai.008G233500 Gorai.013G064500 Gorai.006G208300 Gorai.001G123000 Gorai.011G007700 Gorai.008G128200 Gorai.008G268900
Gorai.001G218600 Gorai.007G261800 Gorai.009G275200 Gorai.001G146600 Gorai.013G153300 Gorai.008G235700 Gorai.010G053000 Gorai.007G145200 Gorai.N008300 Gorai.012G183200 Gorai.005G047400 Gorai.003G158400 Gorai.006G139000 Gorai.010G083800 Gorai.001G123100 Gorai.012G125400 Gorai.011G063400 Gorai.003G081000 Gorai.012G127400 Gorai.005G108700 Gorai.013G114900 Gorai.009G160000 Gorai.013G102200 Gorai.006G152200 Gorai.011G024800
Gorai.009G381600 Gorai.008G128100 Gorai.007G192700 Gorai.008G052100 Gorai.003G161500 Gorai.009G001400 Gorai.010G238500 Gorai.007G125100 Gorai.008G205000 Gorai.002G251900 Gorai.007G220300 Gorai.011G010200 Gorai.006G129100 Gorai.007G231600 Gorai.009G272900 Gorai.011G192900 Gorai.001G000300 Gorai.001G204600 Gorai.003G168600 Gorai.002G026900 Gorai.011G070200 Gorai.011G144200 Gorai.004G229200 Gorai.009G215500 Gorai.008G292500
Gorai.005G018000 Gorai.011G132500 Gorai.010G078500 Gorai.006G272400 Gorai.011G224600 Gorai.005G198200 Gorai.001G037400 Gorai.005G206900 Gorai.013G215800 Gorai.009G443300 Gorai.009G146600 Gorai.011G123400 Gorai.009G427400 Gorai.008G028100 Gorai.008G006700 Gorai.001G176400 Gorai.002G056500 Gorai.008G050900 Gorai.004G291100 Gorai.006G042200 Gorai.011G027900 Gorai.007G115700 Gorai.009G274200 Gorai.008G216500 Gorai.006G174400
Gorai.009G356000 Gorai.001G011900 Gorai.007G280400 Gorai.001G034400 Gorai.009G350000 Gorai.009G208500 Gorai.004G058200 Gorai.009G382200 Gorai.001G155600 Gorai.008G280800 Gorai.005G243900 Gorai.009G041800 Gorai.001G132200 Gorai.006G027700 Gorai.013G181600 Gorai.007G006000 Gorai.002G268000 Gorai.004G230500 Gorai.001G048600 Gorai.009G153000 Gorai.001G186200 Gorai.008G050200 Gorai.013G092800 Gorai.002G152700 Gorai.005G028200
Gorai.009G399600 Gorai.009G204900 Gorai.010G042000 Gorai.013G127600 Gorai.005G131700 Gorai.006G031800 Gorai.003G139000 Gorai.010G101800 Gorai.007G139300 Gorai.N004700 Gorai.008G167100 Gorai.011G110700 Gorai.004G169500 Gorai.011G015100 Gorai.009G200800 Gorai.004G278800 Gorai.003G068200 Gorai.007G024600 Gorai.013G131800 Gorai.012G067900 Gorai.009G013000 Gorai.012G052700 Gorai.008G105500 Gorai.013G172300 Gorai.007G149200
Gorai.011G209800 Gorai.002G209500 Gorai.002G076000 Gorai.005G096700 Gorai.007G111600 Gorai.005G227200 Gorai.002G035900 Gorai.003G055900 Gorai.009G160400 Gorai.013G251100 Gorai.003G102600 Gorai.011G248000 Gorai.002G249800 Gorai.002G018600 Gorai.009G004200 Gorai.013G008500 Gorai.005G026900 Gorai.001G072700 Gorai.011G001200 Gorai.007G181100 Gorai.006G249500 Gorai.007G348800 Gorai.005G092700 Gorai.010G060300 Gorai.003G110800
Gorai.004G089700 Gorai.009G388700 Gorai.001G072200 Gorai.006G239200 Gorai.009G294700 Gorai.001G058200 Gorai.005G119100 Gorai.005G155100 Gorai.013G113100 Gorai.005G235600 Gorai.003G126800 Gorai.001G067700 Gorai.005G182200 Gorai.007G211400 Gorai.002G183300 Gorai.007G103900 Gorai.011G078000 Gorai.011G040800 Gorai.009G132300 Gorai.007G231500 Gorai.002G234800 Gorai.001G215400 Gorai.003G057100 Gorai.010G097600 Gorai.006G176100
Gorai.001G127600 Gorai.007G042300 Gorai.011G263000 Gorai.004G093600 Gorai.003G137200 Gorai.004G097500 Gorai.008G168800 Gorai.012G122500 Gorai.008G051100 Gorai.008G280200 Gorai.003G053500 Gorai.007G229600 Gorai.004G217200 Gorai.001G023400 Gorai.013G196500 Gorai.011G263300 Gorai.002G227400 Gorai.003G029400 Gorai.005G089700 Gorai.009G027900 Gorai.009G242500 Gorai.009G433200 Gorai.006G051400 Gorai.012G023900 Gorai.009G098200
Gorai.001G012900 Gorai.005G152100 Gorai.006G011400 Gorai.007G174400 Gorai.011G236400 Gorai.012G100100 Gorai.004G043900 Gorai.005G195400 Gorai.013G184500 Gorai.006G005900 Gorai.013G075500 Gorai.007G056900 Gorai.004G080700 Gorai.007G008000 Gorai.003G106500 Gorai.009G100700 Gorai.010G163900 Gorai.004G109400 Gorai.013G005100 Gorai.005G239200 Gorai.009G005700 Gorai.007G342400 Gorai.011G030700 Gorai.004G017000 Gorai.004G168900
Gorai.006G026300 Gorai.005G150900 Gorai.004G006300 Gorai.007G039000 Gorai.006G133400 Gorai.004G273900 Gorai.005G079700 Gorai.009G115100 Gorai.003G078800 Gorai.008G119600 Gorai.002G038400 Gorai.008G047800 Gorai.005G048000 Gorai.012G137400 Gorai.004G110900 Gorai.009G063900 Gorai.009G060900 Gorai.010G092700 Gorai.001G159300 Gorai.006G158800 Gorai.007G007400 Gorai.006G246900 Gorai.003G013400 Gorai.005G268600 Gorai.002G101300
Gorai.010G095300 Gorai.001G163400 Gorai.009G442900 Gorai.003G162000 Gorai.012G147100 Gorai.011G224700 Gorai.002G122000 Gorai.007G002600 Gorai.002G142000 Gorai.007G121400 Gorai.004G069500 Gorai.007G196900 Gorai.005G108500 Gorai.009G401100 Gorai.N015900 Gorai.007G221100 Gorai.009G311000 Gorai.004G132300 Gorai.008G233300 Gorai.004G274000 Gorai.002G225300 Gorai.011G107600 Gorai.005G248900 Gorai.009G284700 Gorai.011G269100
Gorai.009G244100 Gorai.012G130400 Gorai.009G049900 Gorai.007G220400 Gorai.007G238500 Gorai.003G147800 Gorai.001G128400 Gorai.002G027800 Gorai.009G003500 Gorai.011G093200 Gorai.013G131700 Gorai.004G283300 Gorai.011G213300 Gorai.005G118900 Gorai.007G076200 Gorai.008G213000 Gorai.009G266400 Gorai.010G011400 Gorai.006G092400 Gorai.011G058700 Gorai.007G052700 Gorai.008G081600 Gorai.009G339500 Gorai.001G094700 Gorai.011G090900
Gorai.010G226500 Gorai.011G256900 Gorai.001G262800 Gorai.012G047000 Gorai.012G138700 Gorai.013G113400 Gorai.004G242000 Gorai.009G406300 Gorai.010G194400 Gorai.013G011800 Gorai.001G124200 Gorai.006G091200 Gorai.006G233200 Gorai.010G160100 Gorai.013G130600 Gorai.013G044000 Gorai.002G162100 Gorai.003G115100 Gorai.001G132600 Gorai.007G166900 Gorai.013G064000 Gorai.008G000600 Gorai.012G124500 Gorai.004G267700 Gorai.004G050500
Gorai.009G039400 Gorai.004G189800 Gorai.007G218100 Gorai.007G303000 Gorai.002G001200 Gorai.011G223300 Gorai.005G033900 Gorai.010G246500 Gorai.011G270200 Gorai.008G054600 Gorai.013G033300 Gorai.012G059300 Gorai.013G233700 Gorai.001G150400 Gorai.005G067100 Gorai.010G052800 Gorai.010G033900 Gorai.001G189000 Gorai.013G010100 Gorai.009G378300 Gorai.004G055400 Gorai.010G222500 Gorai.007G009700 Gorai.009G218600 Gorai.004G171700
Gorai.009G124900 Gorai.009G402800 Gorai.011G197800 Gorai.002G150300 Gorai.002G100600 Gorai.007G172200 Gorai.007G026900 Gorai.010G030600 Gorai.011G109500 Gorai.010G122200 Gorai.013G204600 Gorai.005G205700 Gorai.008G157600 Gorai.013G098800 Gorai.006G091000 Gorai.005G207500 Gorai.008G182000 Gorai.007G331000 Gorai.007G153600 Gorai.011G247700 Gorai.008G028400 Gorai.001G024300 Gorai.006G208400 Gorai.004G092600 Gorai.006G131100
Gorai.009G015900 Gorai.005G206500 Gorai.009G318200 Gorai.013G197000 Gorai.003G047700 Gorai.004G218300 Gorai.006G208500 Gorai.006G049000 Gorai.003G142200 Gorai.013G242300 Gorai.005G003900 Gorai.007G185700 Gorai.010G027100 Gorai.013G195600 Gorai.009G250300 Gorai.006G082500 Gorai.001G182600 Gorai.006G115800 Gorai.001G126600 Gorai.009G235800 Gorai.004G230200 Gorai.004G130500 Gorai.007G026000 Gorai.009G113100 Gorai.005G082200
Gorai.009G176700 Gorai.008G155100 Gorai.004G081000 Gorai.008G139800 Gorai.008G051500 Gorai.009G011200 Gorai.005G193500 Gorai.008G083400 Gorai.005G221900 Gorai.001G093800 Gorai.011G058500 Gorai.008G188700 Gorai.003G186900 Gorai.009G254500 Gorai.012G053300 Gorai.007G259500 Gorai.011G168600 Gorai.006G145100 Gorai.010G044700 Gorai.001G090200 Gorai.006G082300 Gorai.010G060400 Gorai.013G102900 Gorai.009G447600 Gorai.003G151600
Gorai.004G031100 Gorai.004G091700 Gorai.007G226700 Gorai.007G220100 Gorai.009G334700 Gorai.013G255800 Gorai.004G288500 Gorai.009G031200 Gorai.006G172800 Gorai.007G096700 Gorai.010G121800 Gorai.007G238400 Gorai.003G152700 Gorai.008G125000 Gorai.007G123300 Gorai.001G238800 Gorai.011G151800 Gorai.011G247400 Gorai.006G168600 Gorai.001G239400 Gorai.005G220100 Gorai.009G090200 Gorai.009G132000 Gorai.006G033900 Gorai.008G136500
Gorai.005G159100 Gorai.005G227100 Gorai.006G055900 Gorai.009G329300 Gorai.013G042500 Gorai.001G108500 Gorai.006G111600 Gorai.010G172600 Gorai.003G145500 Gorai.003G006400 Gorai.003G122000 Gorai.011G138600 Gorai.002G198200 Gorai.005G214700 Gorai.013G215900 Gorai.007G004900 Gorai.006G157400 Gorai.009G303500 Gorai.007G106800 Gorai.005G122100 Gorai.001G171100 Gorai.006G025100 Gorai.001G033300 Gorai.009G422500 Gorai.006G105200
Gorai.010G096800 Gorai.011G050100 Gorai.013G131500 Gorai.009G318300 Gorai.010G245300 Gorai.012G028000 Gorai.003G052400 Gorai.003G145800 Gorai.013G151300 Gorai.009G114600 Gorai.004G218900 Gorai.009G116800 Gorai.001G224400 Gorai.007G338800 Gorai.003G019500 Gorai.007G044400 Gorai.009G276600 Gorai.006G018800 Gorai.008G009900 Gorai.004G267100 Gorai.012G013100 Gorai.002G095100 Gorai.006G222800 Gorai.002G223900 Gorai.013G094400
Gorai.013G191500 Gorai.005G221500 Gorai.007G098600 Gorai.012G161900 Gorai.004G156300 Gorai.005G074500 Gorai.001G026400 Gorai.004G166400 Gorai.005G041200 Gorai.006G135700 Gorai.007G175100 Gorai.005G031900 Gorai.007G317300 Gorai.013G252600 Gorai.005G085800 Gorai.004G105900 Gorai.003G185400 Gorai.005G051500 Gorai.009G202800 Gorai.007G228200 Gorai.001G182900 Gorai.011G112200 Gorai.013G023800 Gorai.011G006800 Gorai.001G061900
Gorai.007G246700 Gorai.004G036800 Gorai.003G082300 Gorai.010G059800 Gorai.002G109400 Gorai.005G005000 Gorai.007G074800 Gorai.002G013400 Gorai.005G224400 Gorai.003G075600 Gorai.005G201100 Gorai.008G131800 Gorai.012G006600 Gorai.007G189400 Gorai.008G035600 Gorai.005G211400 Gorai.009G290600 Gorai.011G129300 Gorai.002G065100 Gorai.008G155400 Gorai.011G021700 Gorai.008G148700 Gorai.003G098600 Gorai.001G243700 Gorai.013G271200
Gorai.012G047600 Gorai.010G125900 Gorai.007G321800 Gorai.011G041400 Gorai.009G285700 Gorai.009G142500 Gorai.005G051200 Gorai.005G155500 Gorai.007G016900 Gorai.004G206600 Gorai.010G209800 Gorai.008G216200 Gorai.004G256500 Gorai.007G023100 Gorai.005G105800 Gorai.001G004000 Gorai.008G092700 Gorai.011G144600 Gorai.010G111300 Gorai.010G039700 Gorai.009G110100 Gorai.011G051900 Gorai.008G249100 Gorai.008G082100 Gorai.011G261200
Gorai.012G159800 Gorai.005G167900 Gorai.013G259400 Gorai.005G066200 Gorai.005G118500 Gorai.013G160000 Gorai.011G102100 Gorai.007G235500 Gorai.007G236300 Gorai.007G367100 Gorai.010G189100 Gorai.003G016500 Gorai.009G117600 Gorai.009G144400 Gorai.011G271400 Gorai.009G393500 Gorai.006G065400 Gorai.012G140500 Gorai.013G107000 Gorai.010G135800 Gorai.009G421800 Gorai.013G053400 Gorai.013G108200 Gorai.009G115600 Gorai.010G224900
Gorai.008G190000 Gorai.006G216300 Gorai.013G159400 Gorai.012G080600 Gorai.013G167000 Gorai.009G088900 Gorai.013G019300 Gorai.011G088900 Gorai.009G081100 Gorai.001G113900 Gorai.003G171700 Gorai.010G063700 Gorai.013G003600 Gorai.007G244100 Gorai.011G259600 Gorai.004G029600 Gorai.008G199800 Gorai.013G103000 Gorai.007G016200 Gorai.007G357300 Gorai.008G108900 Gorai.001G256600 Gorai.002G140100 Gorai.010G054600 Gorai.009G004400
Gorai.011G200700 Gorai.009G314800 Gorai.005G087000 Gorai.007G376600 Gorai.007G158100 Gorai.004G014800 Gorai.002G260600 Gorai.010G047900 Gorai.013G254000 Gorai.007G077800 Gorai.007G019300 Gorai.009G007700 Gorai.012G170700 Gorai.013G193900 Gorai.010G121500 Gorai.002G205400 Gorai.011G176600 Gorai.009G046000 Gorai.011G289300 Gorai.009G298200 Gorai.007G005700 Gorai.006G110300 Gorai.002G234600 Gorai.006G082100 Gorai.009G365600
Gorai.009G102000 Gorai.007G257100 Gorai.004G066300 Gorai.006G060800 Gorai.011G209300 Gorai.009G146100 Gorai.002G143900 Gorai.007G042900 Gorai.009G174300 Gorai.011G029400 Gorai.011G266400 Gorai.010G033200 Gorai.001G206500 Gorai.010G031800 Gorai.008G081700 Gorai.009G337600 Gorai.011G058600 Gorai.002G115600 Gorai.003G062900 Gorai.013G144700 Gorai.006G064800 Gorai.007G341300 Gorai.007G313500 Gorai.004G244700 Gorai.007G198500
Gorai.009G223100 Gorai.004G247200 Gorai.009G245200 Gorai.008G065400 Gorai.003G055800 Gorai.012G109700 Gorai.013G266300 Gorai.009G091100 Gorai.011G195100 Gorai.009G289300 Gorai.004G191800 Gorai.003G130900 Gorai.003G066600 Gorai.002G078400 Gorai.011G005400 Gorai.006G013700 Gorai.013G233300 Gorai.007G363300 Gorai.012G180600 Gorai.013G147800 Gorai.009G111400 Gorai.008G268500 Gorai.001G191800 Gorai.004G256400 Gorai.007G220800
Gorai.011G062100 Gorai.002G206600 Gorai.007G355400 Gorai.011G250200 Gorai.003G158500 Gorai.009G103500 Gorai.007G159800 Gorai.009G372900 Gorai.011G198000 Gorai.008G027700 Gorai.009G280600 Gorai.006G060900 Gorai.010G182800 Gorai.005G248800 Gorai.002G168800 Gorai.002G246900 Gorai.005G070600 Gorai.003G099300 Gorai.003G067700 Gorai.004G237100 Gorai.007G131500 Gorai.007G130000 Gorai.006G199100 Gorai.008G027100 Gorai.009G106600
Gorai.012G036500 Gorai.006G145200 Gorai.009G333200 Gorai.013G154300 Gorai.007G048800 Gorai.007G139800 Gorai.004G068700 Gorai.009G016800 Gorai.007G198900 Gorai.008G176700 Gorai.007G142500 Gorai.009G320100 Gorai.005G136600 Gorai.007G188600 Gorai.013G211200 Gorai.012G013800 Gorai.001G011100 Gorai.007G257200 Gorai.001G031100 Gorai.005G065300 Gorai.003G073600 Gorai.013G035900 Gorai.002G103500 Gorai.010G250900 Gorai.011G215500
Gorai.011G185900 Gorai.003G086500 Gorai.006G028200 Gorai.013G240800 Gorai.003G030800 Gorai.008G077900 Gorai.011G263600 Gorai.007G074700 Gorai.004G251800 Gorai.006G081600 Gorai.002G046600 Gorai.009G274100 Gorai.002G247800 Gorai.005G159500 Gorai.006G080500 Gorai.002G082100 Gorai.009G281800 Gorai.006G129900 Gorai.001G007900 Gorai.009G196900 Gorai.011G147400 Gorai.008G104900 Gorai.010G220600 Gorai.003G023300 Gorai.001G201000
Gorai.002G007900 Gorai.010G223500 Gorai.010G126700 Gorai.010G038600 Gorai.005G009300 Gorai.009G132800 Gorai.009G015400 Gorai.011G173100 Gorai.008G077200 Gorai.009G074100 Gorai.009G421200 Gorai.001G076300 Gorai.007G254200 Gorai.002G097700 Gorai.010G244200 Gorai.009G224600 Gorai.011G179500 Gorai.008G103500 Gorai.005G169100 Gorai.006G249200 Gorai.007G227200 Gorai.004G280400 Gorai.011G151500 Gorai.005G233300 Gorai.008G180500
Gorai.007G001900 Gorai.003G104200 Gorai.010G091200 Gorai.010G172300 Gorai.012G124900 Gorai.002G181500 Gorai.004G141200 Gorai.003G131000 Gorai.010G001900 Gorai.002G142400 Gorai.001G263000 Gorai.002G110700 Gorai.001G069700 Gorai.007G165500 Gorai.003G000700 Gorai.013G045200 Gorai.007G090700 Gorai.011G054900 Gorai.010G029400 Gorai.007G173100 Gorai.009G316300 Gorai.005G185300 Gorai.008G238600 Gorai.003G040600 Gorai.005G204700
Gorai.008G093700 Gorai.010G112300 Gorai.004G221800 Gorai.010G086900 Gorai.011G184900 Gorai.004G259100 Gorai.009G148100 Gorai.009G328600 Gorai.007G213600 Gorai.002G245300 Gorai.004G108700 Gorai.011G078700 Gorai.006G208900 Gorai.010G034800 Gorai.008G172800 Gorai.006G184600 Gorai.006G241500 Gorai.006G236700 Gorai.011G180100 Gorai.007G039300 Gorai.013G259600 Gorai.002G182900 Gorai.013G193800 Gorai.007G069000 Gorai.012G048100
Gorai.007G159300 Gorai.004G005000 Gorai.008G096600 Gorai.005G266600 Gorai.010G095900 Gorai.007G291700 Gorai.010G232600 Gorai.001G251500 Gorai.010G183000 Gorai.012G047500 Gorai.010G246700 Gorai.010G191600 Gorai.011G276700 Gorai.004G264600 Gorai.009G214300 Gorai.008G266000 Gorai.011G269500 Gorai.009G207700 Gorai.009G086000 Gorai.011G198100 Gorai.006G007300 Gorai.003G015100 Gorai.013G269400 Gorai.005G108000 Gorai.013G015000
Gorai.010G105100 Gorai.002G170600 Gorai.011G141700 Gorai.006G177700 Gorai.002G141700 Gorai.002G082300 Gorai.007G204400 Gorai.009G171500 Gorai.005G165900 Gorai.004G119700 Gorai.011G077200 Gorai.009G262100 Gorai.009G436600 Gorai.009G101200 Gorai.006G126700 Gorai.010G214700 Gorai.008G238300 Gorai.007G033200 Gorai.009G428300 Gorai.013G212000 Gorai.001G228100 Gorai.012G004700 Gorai.010G148000 Gorai.001G190300 Gorai.011G016600
Gorai.004G123500 Gorai.009G434500 Gorai.008G233200 Gorai.009G289400 Gorai.008G077400 Gorai.001G152900 Gorai.010G055900 Gorai.002G148500 Gorai.004G014400 Gorai.004G226500 Gorai.011G176500 Gorai.002G220500 Gorai.013G151800 Gorai.010G143800 Gorai.007G079100 Gorai.005G264500 Gorai.001G127400 Gorai.002G003300 Gorai.008G262600 Gorai.013G051900 Gorai.010G225400 Gorai.003G098100 Gorai.007G029200 Gorai.004G271600 Gorai.004G155700
Gorai.006G112200 Gorai.007G168400 Gorai.006G109900 Gorai.009G430800 Gorai.013G272700 Gorai.007G233900 Gorai.005G032400 Gorai.008G221600 Gorai.013G249300 Gorai.006G035400 Gorai.005G108400 Gorai.003G135000 Gorai.002G132600 Gorai.009G416600 Gorai.011G016900 Gorai.011G064700 Gorai.013G192900 Gorai.011G071200 Gorai.002G186400 Gorai.011G000700 Gorai.007G318300 Gorai.004G095300 Gorai.009G247500 Gorai.008G070600 Gorai.009G104000
Gorai.004G117900 Gorai.010G232700 Gorai.013G070100 Gorai.001G136400 Gorai.008G187700 Gorai.009G214400 Gorai.008G203500 Gorai.009G390200 Gorai.001G175800 Gorai.005G212900 Gorai.006G030400 Gorai.005G047800 Gorai.N008100 Gorai.006G098200 Gorai.007G039600 Gorai.013G126800 Gorai.012G154600 Gorai.009G377800 Gorai.010G173500 Gorai.010G057100 Gorai.001G046900 Gorai.010G225300 Gorai.003G112600 Gorai.007G066800 Gorai.006G030100
Gorai.013G019000 Gorai.003G061700 Gorai.004G245800 Gorai.010G194100 Gorai.008G178500 Gorai.011G088800 Gorai.005G141500 Gorai.005G178400 Gorai.006G161100 Gorai.008G226900 Gorai.010G031000 Gorai.011G114900 Gorai.004G016000 Gorai.001G275200 Gorai.003G179500 Gorai.002G194600 Gorai.009G085000 Gorai.002G035800 Gorai.010G055600 Gorai.011G252100 Gorai.007G103400 Gorai.006G033300 Gorai.006G042100 Gorai.010G131000 Gorai.005G226600
Gorai.003G120800 Gorai.001G148600 Gorai.005G208200 Gorai.013G043300 Gorai.009G022600 Gorai.005G007600 Gorai.010G039000 Gorai.013G073500 Gorai.011G139600 Gorai.010G157200 Gorai.006G029500 Gorai.001G154400 Gorai.013G134100 Gorai.003G072400 Gorai.005G029300 Gorai.009G277500 Gorai.003G082000 Gorai.003G038300 Gorai.001G134300 Gorai.008G209900 Gorai.006G077300 Gorai.013G068100 Gorai.013G242700 Gorai.005G139600 Gorai.008G069900
Gorai.002G180500 Gorai.004G074300 Gorai.012G159900 Gorai.008G249600 Gorai.009G176800 Gorai.001G180300 Gorai.008G257300 Gorai.012G102800 Gorai.006G145300 Gorai.012G050600 Gorai.007G326900 Gorai.013G161200 Gorai.007G150500 Gorai.011G172600 Gorai.007G353700 Gorai.013G230500 Gorai.013G148500 Gorai.008G000500 Gorai.001G078500 Gorai.005G206200 Gorai.001G157500 Gorai.011G296000 Gorai.011G128000 Gorai.007G108700 Gorai.002G009700
Gorai.007G307200 Gorai.005G179900 Gorai.008G238100 Gorai.008G103800 Gorai.009G277400 Gorai.012G181700 Gorai.009G110700 Gorai.013G039400 Gorai.010G244300 Gorai.006G038600 Gorai.009G443700 Gorai.008G190600 Gorai.007G157700 Gorai.004G111000 Gorai.012G074000 Gorai.001G275500 Gorai.008G298200 Gorai.009G199800 Gorai.010G209100 Gorai.013G188600 Gorai.001G168400 Gorai.007G045300 Gorai.N024900 Gorai.004G202800 Gorai.004G044600
Gorai.009G037800 Gorai.009G058500 Gorai.009G085900 Gorai.007G110500 Gorai.001G022800 Gorai.010G077100 Gorai.010G135300 Gorai.010G065400 Gorai.013G014000 Gorai.003G039700 Gorai.011G249800 Gorai.009G040400 Gorai.002G096700 Gorai.010G037200 Gorai.001G211000 Gorai.003G127900 Gorai.001G100900 Gorai.N018800 Gorai.004G067000 Gorai.005G082600 Gorai.001G143400 Gorai.008G159700 Gorai.010G175100 Gorai.007G029100 Gorai.008G162600
Gorai.013G240900 Gorai.009G208800 Gorai.007G055700 Gorai.009G196700 Gorai.012G031200 Gorai.002G016700 Gorai.003G156700 Gorai.007G373400 Gorai.006G073500 Gorai.013G166500 Gorai.008G135700 Gorai.013G140600 Gorai.004G286700 Gorai.009G124500 Gorai.009G190900 Gorai.002G113700 Gorai.011G279800 Gorai.001G092100 Gorai.005G082500 Gorai.010G009100 Gorai.008G015700 Gorai.005G109600 Gorai.007G286800 Gorai.012G018900 Gorai.002G173900
Gorai.002G255200 Gorai.005G080000 Gorai.007G275800 Gorai.001G188000 Gorai.009G058300 Gorai.011G030200 Gorai.009G022300 Gorai.013G087800 Gorai.013G201900 Gorai.011G152000 Gorai.011G055100 Gorai.002G159400 Gorai.004G018600 Gorai.005G093000 Gorai.012G049200 Gorai.002G170700 Gorai.007G091800 Gorai.002G164000 Gorai.003G069300 Gorai.008G000900 Gorai.007G275900 Gorai.009G032200 Gorai.005G123600 Gorai.009G331400 Gorai.004G020800
Gorai.004G073300 Gorai.009G029400 Gorai.004G165900 Gorai.012G071300 Gorai.004G047500 Gorai.011G037600 Gorai.008G100500 Gorai.002G106100 Gorai.003G052800 Gorai.001G019800 Gorai.009G397600 Gorai.001G061000 Gorai.009G409900 Gorai.005G101700 Gorai.013G165200 Gorai.013G221000 Gorai.013G093400 Gorai.013G252800 Gorai.012G040800 Gorai.007G060300 Gorai.012G080400 Gorai.002G037800 Gorai.007G290800 Gorai.013G146400 Gorai.004G193500
Gorai.007G243300 Gorai.012G097200 Gorai.011G199600 Gorai.010G107100 Gorai.007G002900 Gorai.010G228700 Gorai.006G142300 Gorai.003G183500 Gorai.009G017100 Gorai.001G020600 Gorai.004G253900 Gorai.011G172400 Gorai.010G136300 Gorai.005G037600 Gorai.013G044300 Gorai.006G204800 Gorai.011G292000 Gorai.001G131200 Gorai.005G104700 Gorai.012G165700 Gorai.009G425700 Gorai.005G199600 Gorai.007G010900 Gorai.004G223500 Gorai.011G012300
Gorai.012G111800 Gorai.007G077300 Gorai.009G188800 Gorai.007G306500 Gorai.004G126900 Gorai.011G126400 Gorai.009G090700 Gorai.009G334500 Gorai.006G156600 Gorai.005G154100 Gorai.010G066800 Gorai.008G177800 Gorai.008G069300 Gorai.001G132800 Gorai.006G038900 Gorai.002G194700 Gorai.013G106700 Gorai.010G188500 Gorai.002G099700 Gorai.001G225400 Gorai.012G146700 Gorai.001G253700 Gorai.005G063100 Gorai.009G150700 Gorai.013G231500
Gorai.005G146000 Gorai.005G224700 Gorai.012G056000 Gorai.001G048800 Gorai.004G096400 Gorai.010G202000 Gorai.004G229500 Gorai.007G261300 Gorai.007G319300 Gorai.013G256200 Gorai.003G073800 Gorai.006G177300 Gorai.009G201300 Gorai.006G021100 Gorai.010G158100 Gorai.010G114800 Gorai.013G081100 Gorai.010G219600 Gorai.011G195800 Gorai.001G085200 Gorai.012G060800 Gorai.011G019000 Gorai.004G184300 Gorai.002G082400 Gorai.013G055600
Gorai.003G150900 Gorai.010G041200 Gorai.011G253500 Gorai.011G215600 Gorai.009G099700 Gorai.004G157300 Gorai.013G083800 Gorai.008G111200 Gorai.001G078900 Gorai.007G211200 Gorai.003G034600 Gorai.011G085100 Gorai.013G190700 Gorai.013G148400 Gorai.001G049500 Gorai.004G196400 Gorai.005G018800 Gorai.010G100300 Gorai.011G206500 Gorai.007G079200 Gorai.002G160700 Gorai.008G237100 Gorai.004G006000 Gorai.010G037700 Gorai.008G189400
Gorai.009G353300 Gorai.004G152000 Gorai.004G078000 Gorai.011G133100 Gorai.012G166500 Gorai.004G127700 Gorai.011G077700 Gorai.009G172700 Gorai.007G083000 Gorai.007G230300 Gorai.004G222500 Gorai.011G030400 Gorai.012G188000 Gorai.007G208100 Gorai.005G236300 Gorai.012G162900 Gorai.004G219400 Gorai.004G236300 Gorai.009G262900 Gorai.011G039000 Gorai.013G087500 Gorai.013G187500 Gorai.006G263800 Gorai.004G033900 Gorai.009G134100
Gorai.007G059200 Gorai.007G115000 Gorai.013G268500 Gorai.001G118700 Gorai.008G243200 Gorai.004G086200 Gorai.002G214400 Gorai.013G048400 Gorai.005G217800 Gorai.003G047600 Gorai.004G156400 Gorai.008G273300 Gorai.001G002600 Gorai.009G116600 Gorai.007G214800 Gorai.008G210100 Gorai.005G055100 Gorai.006G009000 Gorai.003G088700 Gorai.013G087300 Gorai.007G168100 Gorai.007G076100 Gorai.009G249600 Gorai.010G138500 Gorai.013G106300
Gorai.002G145000 Gorai.004G131400 Gorai.001G145300 Gorai.002G150000 Gorai.011G111800 Gorai.010G021000 Gorai.005G236800 Gorai.009G076100 Gorai.009G039500 Gorai.009G002200 Gorai.008G291800 Gorai.005G159600 Gorai.003G179800 Gorai.011G186800 Gorai.006G251900 Gorai.007G236900 Gorai.001G136200 Gorai.008G136000 Gorai.005G124800 Gorai.011G106900 Gorai.005G237200 Gorai.010G095800 Gorai.009G253500 Gorai.009G242400 Gorai.012G173300
Gorai.009G004800 Gorai.N021800 Gorai.013G235300 Gorai.001G077500 Gorai.008G260100 Gorai.009G230300 Gorai.006G110400 Gorai.003G149100 Gorai.004G161400 Gorai.001G164000 Gorai.002G094200 Gorai.002G095900 Gorai.008G272600 Gorai.001G139900 Gorai.001G020100 Gorai.007G183000 Gorai.005G017300 Gorai.011G263500 Gorai.002G026800 Gorai.012G013600 Gorai.008G075400 Gorai.004G037300 Gorai.012G020000 Gorai.009G024100 Gorai.008G280700
Gorai.009G166400 Gorai.006G179400 Gorai.004G068500 Gorai.004G156500 Gorai.007G223500 Gorai.013G037600 Gorai.002G172600 Gorai.009G352700 Gorai.006G197100 Gorai.011G278700 Gorai.012G077200 Gorai.012G037100 Gorai.011G196300 Gorai.010G105600 Gorai.012G066700 Gorai.009G154300 Gorai.001G149700 Gorai.004G195800 Gorai.003G054000 Gorai.010G193800 Gorai.004G219800 Gorai.013G254900 Gorai.009G334800 Gorai.007G217900 Gorai.001G145900
Gorai.010G124900 Gorai.009G366700 Gorai.003G025200 Gorai.011G107100 Gorai.009G341600 Gorai.011G217900 Gorai.007G069600 Gorai.010G132500 Gorai.001G262600 Gorai.009G173400 Gorai.012G009100 Gorai.009G175900 Gorai.002G098600 Gorai.001G260600 Gorai.004G103900 Gorai.011G225700 Gorai.009G096100 Gorai.011G043100 Gorai.012G026600 Gorai.009G330000 Gorai.008G193600 Gorai.002G037600 Gorai.012G105000 Gorai.007G061400 Gorai.008G183000
Gorai.008G037000 Gorai.004G209800 Gorai.012G186000 Gorai.006G121900 Gorai.013G087600 Gorai.012G003600 Gorai.005G069800 Gorai.009G060400 Gorai.009G451600 Gorai.005G246800 Gorai.008G069800 Gorai.013G255600 Gorai.001G092600 Gorai.001G137700 Gorai.002G021500 Gorai.006G095900 Gorai.010G048600 Gorai.002G173000 Gorai.009G055900 Gorai.010G148500 Gorai.007G330400 Gorai.003G094800 Gorai.003G149400 Gorai.003G129000 Gorai.001G121900
Gorai.010G042900 Gorai.011G199500 Gorai.009G265800 Gorai.008G009400 Gorai.006G107000 Gorai.005G138500 Gorai.004G224600 Gorai.007G368800 Gorai.013G078600 Gorai.006G031900 Gorai.011G156900 Gorai.010G141500 Gorai.009G049000 Gorai.009G026400 Gorai.010G142300 Gorai.007G100800 Gorai.007G118500 Gorai.007G374900 Gorai.004G270100 Gorai.010G030800 Gorai.013G206600 Gorai.003G022500 Gorai.009G359600 Gorai.009G254400 Gorai.008G037600
Gorai.009G066700 Gorai.007G267600 Gorai.001G170100 Gorai.007G141900 Gorai.N020500 Gorai.003G131400 Gorai.001G118600 Gorai.009G220300 Gorai.007G137800 Gorai.010G000200 Gorai.007G157400 Gorai.009G290900 Gorai.001G209800 Gorai.001G138500 Gorai.004G141500 Gorai.006G149700 Gorai.008G075600 Gorai.011G242300 Gorai.003G117200 Gorai.004G113500 Gorai.013G267200 Gorai.013G034300 Gorai.013G248900 Gorai.013G237700 Gorai.010G049700
